Protein modification > targeting peptide maturation > mitochondrion > preprotein processing peptidase (ICP55)
Marchantia polymorpha, MapMan bin assignment (MapMan store resource 538)

Identifier: 18.11.2.3
Parent bin: Protein modification > targeting peptide maturation > mitochondrion

Genes assigned to this bin (2):
- mapoly0025s0122
- mapoly0027s0075
